EMBL GEMs Haloechinothrix alba DSM 45207: Fatty Acid Degradation
Organism: Haloechinothrix alba DSM 45207
3 reactions and 10 genes.
The model file names no subsystems; reactions are grouped by the subsystem or pathway that their identifiers have in BiGG, VMH, KEGG or MetaCyc, so a group may be only a fragment of its pathway.

1. Acyl-CoA dehydrogenase (butanoyl-CoA) (ACOAD1), EC 1.3.99.2
   Crotonoyl-CoA + H+ + NADH -> Butanoyl-CoA + NAD+  (cytosol)
   Genes: WP_089299618.1 or WP_089300337.1 or WP_089301544.1 or WP_089301579.1 or WP_089303231.1

2. Acyl-CoA dehydrogenase (hexanoyl-CoA) (ACOAD2), EC 1.3.1.44
   H+ + Trans-Hex-2-enoyl-CoA + NADH -> Hexanoyl-CoA (n-C6:0CoA) + NAD+  (cytosol)
   Genes: WP_089300337.1 or WP_089301544.1

3. Fatty acid  CoA ligase  tetradecanoate (FACOAL140)
   ATP + CoA + Tetradecanoate (n-C14:0) -> AMP + Diphosphate + Tetradecanoyl-CoA (n-C14:0CoA)  (cytosol)
   Genes: WP_089299879.1 or WP_089299888.1 or WP_089300466.1 or WP_089301018.1 or WP_089303342.1

Genes: WP_089299618.1, WP_089300337.1, WP_089301544.1, WP_089301579.1, WP_089303231.1, WP_089299879.1, WP_089299888.1, WP_089300466.1, WP_089301018.1, WP_089303342.1